Pentose phosphate pathway in Gottschalkia acidurici 9a

Class: Carbohydrate degradation. Proteins placed by automatic annotation (unreviewed entries).

Sub-pathway: D-glyceraldehyde 3-phosphate and beta-D-fructose 6-phosphate from D-ribose 5-phosphate and D-xylulose 5-phosphate (non-oxidative stage)
Step 2 of 3: transaldolase (EC 2.2.1.2). Genes: tal (Curi_c01790, K0AVF1)
  D-sedoheptulose 7-phosphate + D-glyceraldehyde 3-phosphate = D-erythrose 4-phosphate + beta-D-fructose 6-phosphate [RHEA:17053]
